Glycerol degradation via glycerol kinase pathway in Mesorhizobium tamadayense

Class: Polyol metabolism. Proteins placed by automatic annotation (unreviewed entries).

Sub-pathway: sn-glycerol 3-phosphate from glycerol
Step 1 of 1: glycerol kinase (EC 2.7.1.30). Genes: glpK (EH240_18325, A0A3P3FKU3)
  glycerol + ATP = sn-glycerol 3-phosphate + ADP + H(+) [RHEA:21644]
